A KEGG organism pathway
Organism: Steroidobacter denitrificans (Prokaryotes > Bacteria > other Gammaproteobacteria > Steroidobacter)
The steps and any description are KEGG's general ones. This genome's genes are matched to them by orthology.

Genes:
  ACG33_05690: flagellar hook-basal body complex protein FliE [K02408]
  ACG33_05695: flagellar M-ring protein FliF [K02409]
  ACG33_05700: flagellar motor switch protein FliG [K02410]
  ACG33_05705: flagellar assembly protein FliH [K02411]
  ACG33_05710: flagellum-specific ATP synthase [K02412; EC 7.4.2.8]
  ACG33_05715: flagellar FliJ protein [K02413]
  ACG33_05720: hypothetical protein [K02414]
  ACG33_05725: flagellar FliL protein [K02415]
  ACG33_05730: flagellar motor switch protein FliM [K02416]
  ACG33_05735: flagellar motor switch protein FliN [K02417]
  ACG33_05745: flagellar biosynthesis protein Flip [K02419]
  ACG33_05750: flagellar biosynthetic protein FliQ [K02420]
  ACG33_05755: flagellar biosynthetic protein FliR [K02421]
  ACG33_05765: flagellar biosynthesis protein FlhA [K02400]
  ACG33_05760: flagellar biosynthetic protein FlhB [K02401]
  ACG33_05575: hypothetical protein [K02386]
  flgB (ACG33_05580): flagellar basal body rod protein FlgB [K02387]
  ACG33_05585: flagellar basal body rod protein FlgC [K02388]
  ACG33_05590: flagellar basal body rod protein FlgD [K02389]
  ACG33_05595: flagellar hook protein FlgE [K02390]
  ACG33_05600: flagellar basal body rod protein FlgF [K02391]
  flgG (ACG33_05605): flagellar basal body rod protein FlgG [K02392]
  ACG33_05610: flagellar L-ring protein precursor FlgH [K02393]
  ACG33_05615: flagellar P-ring protein FlgI [K02394]
  ACG33_05625: flagellar protein FlgJ [K02395]
  ACG33_05630: lagellar hook-associated protein 1 FlgK [K02396]
  ACG33_05635: flagellar hook-associated protein 3 FlgL [K02397]
  ACG33_05640: flagellin FliC [K02406]
  ACG33_05645: flagellar hook-associated protein 2 FliD [K02407]
  ACG33_05650: flagellar protein FliS [K02422]
  motC (ACG33_05795): flagellar motor protein [K02556]
  ACG33_05800: hypothetical protein [K02557]
  ACG33_05570: negative regulator of flagellin synthesis FlgM [K02398]
  ACG33_05565: flagella synthesis protein FlgN [K02399]
  ACG33_01100: RNA polymerase subunit sigma-70 [K03086]
  ACG33_05675: hypothetical protein [K10941]
  ACG33_03155: RNA polymerase sigma-54 factor [K03092]
  ACG33_05685: Fis family transcriptional regulator [K10943]
  fliA (ACG33_05780): flagellar biosynthesis sigma factor [K02405]

This pathway is Flagellar assembly - Steroidobacter denitrificans.
KEGG pathway sdf02040
Class: Cellular Processes > Cell motility
